Urate degradation in Candidozyma duobushaemuli

Class: Purine metabolism. Proteins placed by automatic annotation (unreviewed entries).

Sub-pathway: (S)-allantoin from urate
Step 1 of 3: factor independent urate hydroxylase (EC 1.7.3.3). Genes: CXQ87_004256 (A0A2V1AE73)
  urate + O2 + H2O = 5-hydroxyisourate + H2O2 [RHEA:21368]
